Organism: Mus musculus (translated from human by orthology)

Regulation collected from pathway and interaction resources:
1. Map3k1 acts on [this gene product] [PhosphoPoint, SPIKE; PMID 14743216, 17145710]
2. Ripk2 (Receptor-interacting serine/threonine-protein kinase 2) acts on [this gene product] [PhosphoPoint, SPIKE; PMID 14743216, 17145710]
3. Tnni3k (Serine/threonine-protein kinase TNNI3K) acts on [this gene product] [HPRD, PhosphoPoint, SPIKE; PMID 12721663]
4. Signalling regulators without a cited paper, each activates [this gene product]: Tbk1 [PhosphoNetworks, Wang]
5. Binding partners, no direction known: App [HPRD, SPIKE; PMID 11430884, 16189514]; Gabarapl1 [SPIKE; PMID 20562859]; Hadha [HINT, IntAct; PMID 29915090, 30850536, 33961781]; Map1lc3a [SPIKE; PMID 20562859]; Map1lc3b [SPIKE; PMID 20562859]

Target: Hadhb
Identifier: Q99JY0
Protein name: Trifunctional enzyme subunit beta, mitochondrial